PlantSEED subsystem: Starch degradation

Organism: Capsella grandiflora. PlantSEED functional roles with their genes and reactions; genes were assigned by protein similarity to curated Arabidopsis enzymes.

Hexokinase (EC 2.7.1.1)
  genes: Cagra.0316s0063.1, Cagra.0860s0001.1, Cagra.0495s0066.1, Cagra.9070s0003.1
  ATP + beta-D-Glucose <=> ADP + H+ + beta-D-Glucose 6-phosphate
  ATP + MANNOSE <=> ADP + H+ + D-mannose-6-phosphate
  ATP + alpha-D-Galactose <=> ADP + H+ + D-Galactose 1-phosphate
  ATP + alpha-D-Glucose <=> ADP + H+ + alpha-D-Glucose 6-phosphate
  ATP + beta-D-Fructose <=> ADP + H+ + beta-D-Fructose 6-phosphate
1,4-alpha-glucan phosphorylase (EC 2.4.1.1)
  genes: Cagra.3802s0005.1, Cagra.0448s0037.1
  Phosphate => Glucose-1-phosphate
Phosphoglucomutase (EC 5.4.2.2)
  genes: Cagra.0147s0073.1, Cagra.0605s0091.1, Cagra.0277s0025.1
  Glucose-1-phosphate <=> alpha-D-Glucose 6-phosphate
Beta-amylase (EC 3.2.1.2)
  genes: Cagra.0493s0006.1, Cagra.6942s0025.1, Cagra.4456s0012.1, Cagra.3356s0003.1, Cagra.0050s0108.1, Cagra.0352s0017.1, Cagra.1850s0005.1, Cagra.0712s0035.1, Cagra.0026s0001.1
  H2O + CPD-13198 <=> Maltose + Amylopectin
  H2O => Maltose
  H2O => alpha-Maltose
  H2O + CPD-13198 <=> Maltose + Branched-Unphos-Amylopectin-Tails
Starch, water dikinase (EC 2.7.9.4)
  genes: Cagra.15036s0051.1
  H2O + ATP + Starch <=> Phosphate + AMP + 6-Phosphogluco-Amylopectins
Phosphoglucan, water dikinase (EC 2.7.9.5)
  genes: Cagra.2171s0016.1, Cagra.3924s0015.1
  H2O + ATP + 6-Phosphogluco-Amylopectins <=> Phosphate + AMP + 6-Phosphoglc-3-Phosphoglc-Amylopectins
4-alpha-glucanotransferase (amylomaltase) (EC 2.4.1.25)
  genes: Cagra.1642s0051.1, Cagra.2438s0015.1
  alpha-D-Glucose + Long-linear-glucans <=> 2 Short-glucans
  D-Glucose => Amylotriose
Alpha-amylase (EC 3.2.1.1)
  genes: Cagra.2197s0007.1, Cagra.0427s0010.1
  H2O + Long-linear-glucans <=> Short-glucans
  H2O + Starch <=> Large-branched-glucans
Starch debranching enzyme, pullulanase (EC 3.2.1.142)
  genes: Cagra.9217s0016.1
  H2O + Large-branched-glucans <=> Long-linear-glucans
Alpha-glucosidase (EC 3.2.1.20)
  genes: Cagra.0026s0068.1, Cagra.0026s0069.1
  H2O + alpha-Maltose <=> 2 alpha-D-Glucose
Phosphoglucan phosphatase DSP4/SEX4 (EC 3.1.3.-)
  genes: Cagra.1889s0008.1
  H2O + 6-Phosphogluco-Amylopectins <=> Phosphate + CPD-13198
Starch debranching enzyme, isoamylase (EC 3.2.1.68)
  genes: Cagra.2495s0030.1, Cagra.3432s0008.1
  H2O + Branched-Unphos-Amylopectin-Tails <=> Amylopectin + Linear-Malto-Oligosaccharides

Class: Carbohydrates

MetaCyc pathways covered: starch degradation II